Upstream protein: Met
Organism: Rattus norvegicus (translated from human by orthology)
Modification: phosphorylation
Evidence: text mining, prediction, high-throughput screens or automatic expansion of pathway diagrams; not curated as such by hand; the effect may be indirect

Proteins and sites reported downstream:
Abi2: Tyr137 [PhosphoNetworks]
Ctnnb1: Tyr142 [REACH, Sparser; PMID 22340496, 23083465, 24342833, 24511551, 32758292]; Tyr654 [REACH; PMID 23016862]; Ser675 [REACH; PMID 32102932]
Insr: Tyr1362 [REACH; PMID 21777671]
Met: Ser986 [REACH; PMID 27147579]
Ptk2: Ser913 [REACH; PMID 22188814]
Ptk2b: Tyr402 [REACH; PMID 29920512]
Rps6kb1: Thr252 [REACH; PMID 28675785]